A KEGG organism pathway
Organism: Mus pahari (shrew mouse) (Eukaryotes > Animals > Mammals > Rodents)
The steps and any description are KEGG's general ones. This genome's genes are matched to them by orthology.

## Interactions and regulation (reference wiring, genes placed by orthology)
- Il1b activates Il1r1/Il1rap.
- Il1r1/Il1rap indirectly activates Mapk11 group (Mapk11, Mapk13, Mapk14, Mapk12) and Mtor.
- Mtor indirectly induces expression of Irf4, Rorc and Rora.
- Mapk11 group indirectly induces expression of Irf4, Rorc and Rora.
- Tgfb1 activates Tgfbr1/Tgfbr2.
- Tgfbr1/Tgfbr2 activates Smad2/Smad3/Smad4.
- Smad2/Smad3/Smad4 induces expression of Rorc, Rora and Il23r/Il12rb1.
- Il21 activates the complex of Jak1/Jak3 + Il21r/Il2rg.
- Il6 activates the complex of Jak1/Jak2 + Il6r/Il6st.
- Il23a activates the complex of Jak2 + Tyk2 + Il23r/Il12rb1.
- Il21r/Il2rg activates Stat3.
- Stat3 induces expression of Rorc, Rora, Hif1a, Il23r/Il12rb1, Il17a, Il17f, Il21 and Il22.
- Il6r/Il6st activates Stat3.
- Il23r/Il12rb1 activates Stat3.
- Cd4 binds Lck.
- Lck activates 110321893 [ZAP70].
- 110321893 [ZAP70] activates Lat.
- Lat activates Plcg1.
- Lat indirectly activates Mapk1/Mapk3, Mapk11 group and Mapk10/Mapk9/Mapk8.
- Plcg1 activates D-myo-Inositol 1,4,5-trisphosphate and Diacylglycerol.
- Diacylglycerol activates Prkcq.
- Mapk11 group activates Jun by phosphorylation.
- Mapk1/Mapk3 activates Fos by phosphorylation.
- Mapk10/Mapk9/Mapk8 activates Jun by phosphorylation.
- Calcium cation activates Ppp3ca group (Ppp3ca, Ppp3cb, Ppp3cc, Ppp3r1, Ppp3r2).
- Ppp3ca group activates Nfatc2/Nfatc1/Nfatc3 by dephosphorylation.
- Nfatc2/Nfatc1/Nfatc3 induces expression of Il17a, Il17f, Il21 and Il22.
- The complex of Hsp90aa1 + Ahr indirectly activates Il17a, Il17f, Il21 and Il22.
- The complex of Rorc + Rora induces expression of Il17a, Il17f, Il21 and Il22.
- The complex of 110316786 [TRBV] + Cd3e + Cd3g + Cd3d + Cd247 binds 110321893 [ZAP70].
- Chuk/Ikbkb/Ikbkg phosphorylates Nfkbib/Nfkbia/Nfkbie.
- Il4 activates the complex of Jak1/Jak3 + Il4r/Il2rg.
- Il4r/Il2rg activates Stat6.
- Stat6 induces expression of Gata3.
- Gata3 represses expression of Rorc.
- Il27/Ebi3 activates the complex of Il27ra + Jak1/Jak2 + Tyk2.
- Ifng activates the complex of Jak1/Jak2 + Ifngr1/Ifngr2.
- Il27ra activates Stat1.
- Stat1 induces expression of Tbx21.
- Ifngr1/Ifngr2 activates Stat1.
- Tbx21 inhibits Runx1.
- Runx1 induces expression of Rorc.
- Smad2/Smad3/Smad4 induces expression of Foxp3.
- Il2 activates the complex of Jak1/Jak3 + Il2ra/Il2rb/Il2rg.
- Retinoate indirectly activates the complex of Rara + Rxra/Rxrb/Rxrg.
- The complex of Rara + Rxra/Rxrb/Rxrg induces expression of Foxp3.
- Il2ra/Il2rb/Il2rg activates Stat5b/110331871 [STAT5A].
- Stat5b/110331871 [STAT5A] induces expression of Foxp3.
- Foxp3 binds Runx1.
- Foxp3 inhibits Rorc.
- Rorc induces expression of Il17a, Il17f, Il21 and Il22.

## Genes
- Il1b (110319321): interleukin-1 beta isoform X1 [K04519]
- Il1r1 (110321407): interleukin-1 receptor type 1 [K04386]
- Il1rap (110329561): interleukin-1 receptor accessory protein isoform X1 [K04723]
- Mapk11 (110334495): mitogen-activated protein kinase 11 isoform X1 [K04441; EC 2.7.11.24]
- Mapk13 (110337896): mitogen-activated protein kinase 13 [K04441; EC 2.7.11.24]
- Mapk14 (110337946): mitogen-activated protein kinase 14 isoform X1 [K04441; EC 2.7.11.24]
- Mapk12 (110334829): mitogen-activated protein kinase 12 isoform X1 [K04441; EC 2.7.11.24]
- Mtor (110323363): serine/threonine-protein kinase mTOR [K07203; EC 2.7.11.1]
- Irf4 (110333978): interferon regulatory factor 4 isoform X1 [K09445]
- Tgfb1 (110336543): transforming growth factor beta-1 isoform X1 [K13375]
- Tgfbr1 (110322784): TGF-beta receptor type-1 isoform X1 [K04674; EC 2.7.11.30]
- Tgfbr2 (110327573): TGF-beta receptor type-2 isoform X1 [K04388; EC 2.7.11.30]
- Smad2 (110332834): mothers against decapentaplegic homolog 2 isoform X1 [K04500]
- Smad3 (110327577): mothers against decapentaplegic homolog 3 [K23605]
- Smad4 (110333204): mothers against decapentaplegic homolog 4 [K04501]
- Il21 (110320935): interleukin-21 isoform X1 [K05434]
- Il21r (110331013): interleukin-21 receptor [K05075]
- Il2rg (110313918): cytokine receptor common subunit gamma isoform X1 [K05070]
- Jak1 (110322912): tyrosine-protein kinase JAK1 [K11217; EC 2.7.10.2]
- Jak3 (110337003): tyrosine-protein kinase JAK3 [K11218; EC 2.7.10.2]
- Il6 (110317140): interleukin-6 [K05405]
- Il6r (110320682): interleukin-6 receptor subunit alpha isoform X1 [K05055]
- Il6st (110328878): interleukin-6 receptor subunit beta [K05060]
- Jak2 (110316808): tyrosine-protein kinase JAK2 [K04447; EC 2.7.10.2]
- Il23a (110327099): interleukin-23 subunit alpha [K05426]
- Il23r (110316831): interleukin-23 receptor [K05065]
- Il12rb1 (110336813): interleukin-12 receptor subunit beta-1 [K05063]
- Tyk2 (110327406): non-receptor tyrosine-protein kinase TYK2 isoform X1 [K11219; EC 2.7.10.2]
- Stat3 (110332765): signal transducer and activator of transcription 3 isoform X1 [K04692]
- Rorc (110320015): nuclear receptor ROR-gamma isoform X1 [K08534]
- Rora (110327499): nuclear receptor ROR-alpha isoform X1 [K08532]
- Hif1a (110323979): hypoxia-inducible factor 1-alpha isoform X1 [K08268]
- Hsp90aa1 (110324187): heat shock protein HSP 90-alpha [K04079]
- Ahr (110324220): aryl hydrocarbon receptor isoform X1 [K09093]
- Il17a (110322586): interleukin-17A [K05489]
- Il17f (110322600): interleukin-17F [K05494]
- Il22 (110326940): interleukin-22 [K05445]
- 110335630: MHC class II antigen [K06752]
- 110335686: MHC class II antigen [K06752]
- 110335782: MHC class II antigen [K06752]
- 110335853: MHC class II antigen [K06752]
- 110335947: MHC class II antigen [K06752]
- 110335433: MHC class II antigen [K06752]
- 110335519: MHC class II antigen [K06752]
- 110335565: MHC class II antigen [K06752]
- 110335584: MHC class II antigen [K06752]
- Cd4 (110317139): T-cell surface glycoprotein CD4 isoform X1 [K06454]
- Lck (110322849): tyrosine-protein kinase Lck isoform X1 [K05856; EC 2.7.10.2]
- Cd3e (110328560): T-cell surface glycoprotein CD3 epsilon chain [K06451]
- Cd3g (110328470): T-cell surface glycoprotein CD3 gamma chain [K06452]
- 110316786: uncharacterized protein LOC110316786 [K10785]
- Cd247 (110322175): T-cell surface glycoprotein CD3 zeta chain isoform X1 [K06453]
- Cd3d (110328514): T-cell surface glycoprotein CD3 delta chain [K06450]
- 110321893: tyrosine-protein kinase ZAP-70 [K07360; EC 2.7.10.2]
- Lat (110334632): linker for activation of T-cells family member 1 [K07362]
- Plcg1 (110319649): 1-phosphatidylinositol 4,5-bisphosphate phosphodiesterase gamma-1 isoform X1 [K01116; EC 3.1.4.11]
- Ppp3ca (110321008): serine/threonine-protein phosphatase 2B catalytic subunit alpha isoform isoform X1 [K04348; EC 3.1.3.16]
- Ppp3cb (110325335): serine/threonine-protein phosphatase 2B catalytic subunit beta isoform isoform X1 [K04348; EC 3.1.3.16]
- Ppp3cc (110325367): serine/threonine-protein phosphatase 2B catalytic subunit gamma isoform isoform X1 [K04348; EC 3.1.3.16]
- Ppp3r1 (110330477): calcineurin subunit [K06268]
- Ppp3r2 (110322987): calcineurin subunit [K06268]
- Nfatc1 (110333017): nuclear factor of activated T-cells, cytoplasmic 1 isoform X1 [K04446]
- Nfatc2 (110319175): nuclear factor of activated T-cells, cytoplasmic 2 isoform X1 [K17332]
- Nfatc3 (110337199): nuclear factor of activated T-cells, cytoplasmic 3 isoform X1 [K17333]
- Prkcq (110333780): protein kinase [K18052; EC 2.7.11.13]
- Chuk (110334538): inhibitor of nuclear factor kappa-B kinase subunit alpha [K04467; EC 2.7.11.10]
- Ikbkb (110336182): inhibitor of nuclear factor kappa-B kinase subunit beta isoform X1 [K07209; EC 2.7.11.10]
- Ikbkg (110313464): NF-kappa-B essential modulator isoform X1 [K07210]
- Nfkbia (110324484): NF-kappa-B inhibitor alpha [K04734]
- Nfkbib (110325994): NF-kappa-B inhibitor beta [K02581]
- Nfkbie (110335809): NF-kappa-B inhibitor epsilon isoform X1 [K05872]
- Nfkb1 (110319789): nuclear factor NF-kappa-B p105 subunit isoform X1 [K02580]
- Rela (110317041): transcription factor p65 [K04735]
- Mapk1 (110329343): mitogen-activated protein kinase 1 isoform X1 [K04371; EC 2.7.11.24]
- Mapk3 (110320020): mitogen-activated protein kinase 3 isoform X1 [K04371; EC 2.7.11.24]
- Fos (110324365): proto-oncogene c-Fos isoform X1 [K04379]
- Mapk10 (110330449): mitogen-activated protein kinase 10 isoform X1 [K04440; EC 2.7.11.24]
- Mapk9 (110332652): mitogen-activated protein kinase 9 isoform X1 [K04440; EC 2.7.11.24]
- Mapk8 (110325466): mitogen-activated protein kinase 8 isoform X1 [K04440; EC 2.7.11.24]
- Jun (110323252): transcription factor AP-1 [K04448]
- Il4 (110332760): interleukin-4 [K05430]
- Il4r (110322992): interleukin-4 receptor subunit alpha [K05071]
- Stat6 (110326351): signal transducer and activator of transcription 6 [K11225]
- Gata3 (110333775): trans-acting T-cell-specific transcription factor GATA-3 isoform X1 [K17895]
- Runx1 (110329713): runt-related transcription factor 1 isoform X1 [K08367]
- Il27 (110337409): interleukin-27 subunit alpha [K22629]
- Ebi3 (110335943): interleukin-27 subunit beta [K24476]
- Il27ra (110337661): interleukin-27 receptor subunit alpha [K19598]
- Ifng (110326932): interferon gamma [K04687]
- Ifngr1 (110338217): interferon gamma receptor 1 [K05132]
- Ifngr2 (110330069): interferon gamma receptor 2 [K05133]
- Stat1 (110321139): signal transducer and activator of transcription 1-alpha/beta [K11220]
- Tbx21 (110332494): T-box transcription factor TBX21 [K10166]
- Il2 (110320556): interleukin-2 [K05429]
- Il2ra (110334116): interleukin-2 receptor subunit alpha [K05068]
- Il2rb (110335025): interleukin-2 receptor subunit beta [K05069]
- 110331871: LOW QUALITY PROTEIN: signal transducer and activator of transcription 5A-like [K11223]
- Stat5b (110331105): signal transducer and activator of transcription 5B isoform X1 [K11224]
- Foxp3 (110313390): forkhead box protein P3 isoform X1 [K10163]
- Rara (110331544): retinoic acid receptor alpha isoform X1 [K08527]
- Rxra (110317492): retinoic acid receptor RXR-alpha [K08524]
- Rxrb (110335436): retinoic acid receptor RXR-beta isoform X1 [K08525]
- Rxrg (110321286): retinoic acid receptor RXR-gamma isoform X1 [K08526]

## Compounds on the reference map, across all species
Calcium cation; Diacylglycerol; Retinoate; D-myo-Inositol 1,4,5-trisphosphate

The pathway described above: Th17 cell differentiation - Mus pahari (shrew mouse)
KEGG pathway mpah04659
Class: Organismal Systems > Immune system

Interleukin (IL)-17-producing helper T (Th17) cells serve as a subset of CD4+ T cells involved in epithelial cell- and neutrophil mediated immune responses against extracellular microbes and in the pathogenesis of autoimmune diseases. In vivo, Th17 differentiation requires antigen presentation and co-stimulation, and activation of antigen presenting-cells (APCs) to produce TGF-beta, IL-6, IL-1, IL-23 and IL-21. This initial activation results in the activation and up-regulation of STAT3, ROR(gamma)t and other transcriptional factors in CD4+ T cells, which bind to the promoter regions of the IL-17, IL-21 and IL-22 genes and induce IL-17, IL-21 and IL-22. In contrast, the differentiation of Th17 cells and their IL-17 expression are negatively regulated by IL-2, Th2 cytokine IL-4, IL-27 and Th1 cytokine IFN-gamma through STAT5, STAT6 and STAT1 activation, respectively. Retinoid acid and the combination of IL-2 and TGF-beta upregulate Foxp3, which also downregulates cytokines like IL-17 and IL-21. The inhibition of Th17 differentiation may serve as a protective strategy to 'fine-tune' the expression IL-17 so it does not cause excessive inflammation. Thus, balanced differentiation of Th cells is crucial for immunity and host protection.

## Related pathways
- MAPK signaling pathway; Calcium signaling pathway; NF-kappa B signaling pathway; HIF-1 signaling pathway; TGF-beta signaling pathway; Cell adhesion molecules; Toll-like receptor signaling pathway; JAK-STAT signaling pathway; T cell receptor signaling pathway; Inflammatory bowel disease; Rheumatoid arthritis
